Phytohormone action > auxin > perception and signal transduction > transcriptional repressor (IAA/AUX)
Selaginella moellendorffii, MapMan bin assignment (PLAZA 5.0)

Identifier: 11.2.2.2
Parent bin: Phytohormone action > auxin > perception and signal transduction

Genes assigned to this bin (6):
SMO137G0202 SMO235G0039 SMO239G0140 SMO347G0211 SMO351G0127 SMO361G0080
